Organism: Avicennia marina
Source: MapMan bin assignment (PLAZA 5.0)

Genes assigned to this bin (1):
- MSTRG.15974

MapMan bin: RNA processing > RNA modification > mRNA methylation > N6-methylated AMP degradation > N6-methylated-AMP deaminase (MAPDA/ADAL)
Identifier: 16.5.8.4.1
Parent bin: RNA processing > RNA modification > mRNA methylation > N6-methylated AMP degradation
